Organism: Sphingomonas populi. Proteins placed by automatic annotation (unreviewed entries).

Member: mannonate dehydratase (EC 4.2.1.8). Genes: uxuA (EWE75_16015, A0A4Q6XSH3), EWE75_12595 (A0A4Q6Y4T9)
  D-mannonate = 2-dehydro-3-deoxy-D-gluconate + H2O [RHEA:20097]
Member: glucuronate isomerase (EC 5.3.1.12). Genes: uxaC (EWE75_07660, A0A4Q6XXV0)
  aldehydo-D-galacturonate = keto-D-tagaturonate [RHEA:27702]
  D-glucuronate = D-fructuronate [RHEA:13049]

Pathway: pentose and glucuronate interconversion (carbohydrate metabolism) in Sphingomonas populi.
